Phosphonate and phosphinate metabolism - Streptomyces reticuli
KEGG pathway srw00440
Organism: Streptomyces reticuli (Prokaryotes > Bacteria > Actinomycetota > Streptomyces)
Derived from the reference map by orthology, which does not show that the pathway is active here.
Class: Metabolism > Metabolism of other amino acids

Natural products containing carbon-phosphorous bonds, so-called C-P compounds, are derivatives of phosphonate and phosphinate with substitution of alkyl group for hydrogen of phosphorus-hydrogen bonds. C-P compounds have been found in many organisms, but only protists and bacteria, mostly Actinobacteria, have biosynthetic capacity. A common reaction in the biosynthetic pathway is C-P bond forming reaction from phosphoenolpyruvate (PEP) to phosphonopyruvate (PnPy) catalyzed by PEP phosphomutase. 2-Aminoethylphosphonate (AEP) is the most abundant C-P compound in the natural world. AEP derivatives include phosphonoprotein, phosphonoglycan, and phosphonolipid. Other known C-P compounds are bioactive substances used in medicine (antibiotics) and agriculture (herbicide) such as fosfomycin, FR-33289, rhizocticin, and bialaphos.

## Reactions
Demethylphosphinothricin => N-Acetyldemethylphosphinothricin. Demethylphosphinothricin + Acetyl-CoA <=> N-Acetyldemethylphosphinothricin + CoA (R08871, EC 2.3.1.183). Catalysed by phosphinothricin acetyltransferase: pat_2 (TUE45_04449).
L-Phosphinothricin => N-Acetylphosphinothricin. Acetyl-CoA + L-Phosphinothricin <=> CoA + N-Acetylphosphinothricin (R08938, EC 2.3.1.183). Catalysed by phosphinothricin acetyltransferase: pat_2.
N-Monomethyl-2-aminoethylphosphonate => Phosphonoacetaldehyde. N-Monomethyl-2-aminoethylphosphonate + Oxygen + H2O <=> Phosphonoacetaldehyde + Methylamine + Hydrogen peroxide (R13384, EC 1.5.3.27). Catalysed by 2-(methylaminoethyl)phosphonate oxidase: TUE45_03455.
2-Aminoethylphosphonate => Phosphonoacetaldehyde. 2-Aminoethylphosphonate + Oxygen + H2O <=> Phosphonoacetaldehyde + Ammonia + Hydrogen peroxide (R13389, EC 1.5.3.27). Catalysed by 2-(methylaminoethyl)phosphonate oxidase: TUE45_03455.
